Urate degradation in Mesorhizobium kowhaii

Class: Purine metabolism. Proteins placed by automatic annotation (unreviewed entries).

Other members. Genes: B5V02_15235 (A0A2W7C442)
